Pathway: Monobactam biosynthesis - Microbacterium neungamense
KEGG pathway mnf00261
Organism: Microbacterium neungamense (Prokaryotes > Bacteria > Actinomycetota > Microbacterium)
Genes are placed on KEGG's reference pathway by orthology. The organism may not use every step.
Class: Metabolism > Biosynthesis of other secondary metabolites

[Reactions]
* L-Aspartate => 4-Phospho-L-aspartate. ATP + L-Aspartate <=> ADP + 4-Phospho-L-aspartate (R00480, EC 2.7.2.4). Catalysed by aspartate kinase: JSY13_09955.
* Sulfate => Adenylyl sulfate. ATP + Sulfate <=> Diphosphate + Adenylyl sulfate (R00529, EC 2.7.7.4). Catalysed by sulfate adenylyltransferase subunit 1: JSY13_11865; sulfate adenylyltransferase subunit 2: cysD (JSY13_11860).
* Pyruvate + L-Aspartate 4-semialdehyde => (2S,4S)-4-Hydroxy-2,3,4,5-tetrahydrodipicolinate. L-Aspartate 4-semialdehyde + Pyruvate <=> (2S,4S)-4-Hydroxy-2,3,4,5-tetrahydrodipicolinate + H2O (R10147, EC 4.3.3.7). Catalysed by 4-hydroxy-tetrahydrodipicolinate synthase: dapA (JSY13_04915), JSY13_11785.
* (2S,4S)-4-Hydroxy-2,3,4,5-tetrahydrodipicolinate => 2,3,4,5-Tetrahydrodipicolinate. 2,3,4,5-Tetrahydrodipicolinate + NAD+ + H2O <=> (2S,4S)-4-Hydroxy-2,3,4,5-tetrahydrodipicolinate + NADH + H+ (R04198, EC 1.17.1.8). Catalysed by 4-hydroxy-tetrahydrodipicolinate reductase: dapB (JSY13_04870).
* (2S,4S)-4-Hydroxy-2,3,4,5-tetrahydrodipicolinate => 2,3,4,5-Tetrahydrodipicolinate. 2,3,4,5-Tetrahydrodipicolinate + NADP+ + H2O <=> (2S,4S)-4-Hydroxy-2,3,4,5-tetrahydrodipicolinate + NADPH + H+ (R04199, EC 1.17.1.8). Catalysed by 4-hydroxy-tetrahydrodipicolinate reductase: dapB.
